Organism: Idiomarina seosinensis. Proteins placed by automatic annotation (unreviewed entries).

Sub-pathway: CoA from (R)-pantothenate
Step 1 of 5: pantothenate kinase (EC 2.7.1.33). Genes: coaX (CWI81_12225, A0A432Z4E1)
  (R)-pantothenate + ATP = (R)-4'-phosphopantothenate + ADP + H(+) [RHEA:16373]
Step 3 of 5: phosphopantothenoylcysteine decarboxylase (EC 4.1.1.36); phosphopantothenate--cysteine ligase (CTP) (EC 6.3.2.5). Genes: coaBC (CWI81_07955, A0A432ZDJ7)
  N-[(R)-4-phosphopantothenoyl]-L-cysteine + H(+) = (R)-4'-phosphopantetheine + CO2 [RHEA:16793]
  (R)-4'-phosphopantothenate + L-cysteine + CTP = N-[(R)-4-phosphopantothenoyl]-L-cysteine + CMP + diphosphate + H(+) [RHEA:19397]
Step 4 of 5: pantetheine-phosphate adenylyltransferase (EC 2.7.7.3). Genes: coaD (CWI81_07790, A0A432ZDG8)
  (R)-4'-phosphopantetheine + ATP + H(+) = 3'-dephospho-CoA + diphosphate [RHEA:19801]
Step 5 of 5: dephospho-CoA kinase (EC 2.7.1.24). Genes: coaE (CWI81_07010, A0A432ZD85)
  3'-dephospho-CoA + ATP = ADP + CoA + H(+) [RHEA:18245]

Pathway: coenzyme A biosynthesis (cofactor biosynthesis) in Idiomarina seosinensis.
